MapMan bin: Cell cycle organisation > DNA replication > maturation > flap structure-specific endonuclease (FEN1)
Species: Solanum tuberosum
Database: MapMan bin assignment (PLAZA 5.0)
Identifier: 13.2.4.2
Parent bin: Cell cycle organisation > DNA replication > maturation

Genes assigned to this bin (1):
- PGSC0003DMG400018278
